A KEGG organism pathway
Organism: Macaca thibetana thibetana (Pere David's macaque) (Eukaryotes > Animals > Mammals > Primates)
The steps and any description are KEGG's general ones. This genome's genes are matched to them by orthology.

[Interactions and regulation (reference wiring, genes placed by orthology)]
- Key: -> activation, -| inhibition, => induced expression, =| repressed expression, --- binding, -+- dissociation, ..> indirect effect, -/- lost interaction, ... state change.
- CD46 --- MSN
- RIGI -> MAVS
- MAVS -> TRAF3; CHUK/IKBKB/IKBKG
- TRAF3 -> the complex of IKBKE + TBK1
- the complex of IKBKE + TBK1 -> IRF3 (phosphorylation)
- IRF3 => IFNA8 group (IFNA8, IFNA21, 126937598 [IFNA], 126937600 [IFNA], 126937601 [IFNA], 126937602 [IFNA], 126937603 [IFNA], 126937604 [IFNA], 126937605 [IFNA], 126937606 [IFNA], 126937607 [IFNA], 126937608 [IFNA], 126937609 [IFNA], 126937610 [IFNA], 126937611 [IFNA], 126937613 [IFNA], 126947451 [IFNA]); IFNB1
- CHUK/IKBKB/IKBKG -> NFKBIB/NFKBIA
- IFIH1 -> MAVS
- NFKB1/RELA => IFNA8 group; IFNB1
- TLR2/TLR4 -> MYD88
- MYD88 -> IRAK1/IRAK4
- IRAK1/IRAK4 -> TRAF6
- TRAF6 -> the complex of MAP3K7 + TAB2
- the complex of MAP3K7 + TAB2 -> CHUK/IKBKB/IKBKG (phosphorylation)
- the complex of MAP3K7 + TAB2 -> MAPK10/MAPK9/MAPK8 (indirect effect)
- MAPK10/MAPK9/MAPK8 -> JUN/FOS
- JUN/FOS => IL1A/IL1B; IL6; IL12A/IL12B
- TLR7/126948637 [TLR9] -> MYD88
- IRAK1/IRAK4 -> IRF7
- IRF7 => IFNA8 group; IFNB1
- IFNA21 group (IFNA8, IFNA21, IFNB1, 126937598 [IFNA], 126937600 [IFNA], 126937601 [IFNA], 126937602 [IFNA], 126937603 [IFNA], 126937604 [IFNA], 126937605 [IFNA], 126937606 [IFNA], 126937607 [IFNA], 126937608 [IFNA], 126937609 [IFNA], 126937610 [IFNA], 126937611 [IFNA], 126937613 [IFNA], 126947451 [IFNA]) -> IFNAR1/IFNAR2
- IFNAR1/IFNAR2 --- JAK1/TYK2
- JAK1/TYK2 -> STAT1/STAT2 (phosphorylation)
- STAT1/STAT2 --- IRF9
- IRF9 => OAS3/OAS2/OAS1; ADAR; MX2/MX1; EIF2AK2
- RACK1 --- IFNAR1/IFNAR2; STAT1/STAT2
- TNFAIP3 -| TRAF6
- NFKB1/RELA => IL1A/IL1B; IL6; IL12A/IL12B
- EIF2AK2 phosphorylates EIF2S1
- FASLG -> FAS
- FAS -> FADD
- FADD -> CASP8
- CASP8 -> CASP3; BID
- BID -> BAX; BAK1
- RCHY1 -| TP53 (ubiquitination)
- TP73 => BBC3
- TRADD -> FADD
- BAD -| BCL2; BCL2L1
- BCL2 -| BAX; BAK1
- 126932751 [CYC] group (126932751 [CYC], 126936610 [CYC], 126937973 [CYC], 126941401 [CYC], 126942126 [CYC], 126944405 [CYC], 126947125 [CYC], 126949081 [CYC], 126951393 [CYC], 126952962 [CYC], 126961774 [CYC]) -> CASP9
- CASP9 -> CASP3
- APAF1 -> CASP9
- CDKN1B -| the complex of CCND1 group (CCND1, CCND2, CCND3, CCNE1, CCNE2) + CDK4/CDK6/CDK2
- IL2 -> IL2RA/IL2RB/IL2RG
- IL2RA/IL2RB/IL2RG --- JAK1/JAK3
- JAK1/JAK3 -> STAT3/STAT5B/126938428 [STAT5A] (phosphorylation)
- CD28 -> PIK3R2 group (PIK3R2, PIK3R1, PIK3R3, PIK3CA, PIK3CB, PIK3CD) (indirect effect)
- PIK3R2 group -> Phosphatidylinositol-3,4,5-trisphosphate
- Phosphatidylinositol-3,4,5-trisphosphate -> AKT2/AKT3/AKT1
- AKT2/AKT3/AKT1 -| GSK3B (phosphorylation)
- CBLB -| PIK3R2 group (ubiquitination)
- SLAMF1 -| IL12A/IL12B (repression)

[Genes]
- PIK3CA (126947557): phosphatidylinositol 4,5-bisphosphate 3-kinase catalytic subunit alpha isoform [K00922; EC 2.7.1.153]
- PIK3CB (126948170): phosphatidylinositol 4,5-bisphosphate 3-kinase catalytic subunit beta isoform [K00922; EC 2.7.1.153]
- PIK3CD (126952893): phosphatidylinositol 4,5-bisphosphate 3-kinase catalytic subunit delta isoform isoform X1 [K00922; EC 2.7.1.153]
- APAF1 (126931282): apoptotic protease-activating factor [K02084]
- CDK4 (126930400): cyclin-dependent kinase 4 [K02089; EC 2.7.11.22]
- CDK6 (126951304): cyclin-dependent kinase 6 [K02091; EC 2.7.11.22]
- BAD (126935617): Bcl-2-antagonist of cell death [K02158]
- BAX (126943600): apoptosis regulator BAX isoform X1 [K02159]
- BCL2 (126941201): apoptosis regulator Bcl-2 [K02161]
- CASP3 (126954341): caspase-3 [K02187; EC 3.4.22.56]
- CDK2 (126931216): cyclin-dependent kinase 2 isoform X1 [K02206; EC 2.7.11.22]
- FADD (126935972): FAS-associated death domain protein [K02373]
- NFKB1 (126955390): nuclear factor NF-kappa-B p105 subunit [K02580]
- NFKBIB (126942055): NF-kappa-B inhibitor beta [K02581]
- PIK3R2 (126942202): phosphatidylinositol 3-kinase regulatory subunit beta isoform X1 [K02649]
- PIK3R1 (126956531): phosphatidylinositol 3-kinase regulatory subunit alpha isoform X1 [K02649]
- PIK3R3 (126961422): phosphatidylinositol 3-kinase regulatory subunit gamma isoform X1 [K02649]
- GSK3B (126949239): glycogen synthase kinase-3 beta isoform X1 [K03083; EC 2.7.11.26]
- CSNK2A2 (126943871): casein kinase II subunit alpha' [K03097; EC 2.7.11.1]
- CSNK2A1 (126964242): casein kinase II subunit alpha isoform X1 [K03097; EC 2.7.11.1]
- CSNK2B (126953128): casein kinase II subunit beta [K03115]
- TRADD (126945020): tumor necrosis factor receptor type 1-associated DEATH domain protein [K03171]
- TRAF3 (126959960): TNF receptor-associated factor 3 [K03174]
- TRAF6 (126936615): TNF receptor-associated factor 6 [K03175; EC 2.3.2.27]
- EIF2S1 (126958657): translation initiation factor 2 subunit 1 [K03237]
- EIF3H (126961300): translation initiation factor 3 subunit H [K03247]
- HSPA8 (126934789): heat shock cognate 71 kDa protein [K03283]
- 126943192: LOW QUALITY PROTEIN: heat shock cognate 71 kDa protein-like [K03283]
- HSPA1B (126953203): heat shock 70 kDa protein 1B [K03283]
- 126953204: LOW QUALITY PROTEIN: heat shock 70 kDa protein 1A-like [K03283]
- HSPA1L (126953205): heat shock 70 kDa protein 1-like [K03283]
- CD46 (126949132): membrane cofactor protein isoform X1 [K04007]
- FOS (126959543): protein c-Fos [K04379]
- IL1A (126933365): interleukin-1 alpha isoform X1 [K04383]
- FASLG (126941397): tumor necrosis factor ligand superfamily member 6 [K04389]
- FAS (126963192): tumor necrosis factor receptor superfamily member 6 isoform X1 [K04390]
- CASP8 (126932110): caspase-8 isoform X1 [K04398; EC 3.4.22.61]
- CASP9 (126929188): LOW QUALITY PROTEIN: caspase-9 [K04399; EC 3.4.22.62]
- TAB2 (126952491): TAK1-binding protein 2 [K04404]
- MAP3K7 (126952936): mitogen-activated protein kinase kinase kinase 7 [K04427; EC 2.7.11.25]
- MAPK10 (126954697): mitogen-activated protein kinase 8/9/10 (c-Jun N-terminal kinase) [K04440; EC 2.7.11.24]
- MAPK9 (126956917): mitogen-activated protein kinase 8/9/10 (c-Jun N-terminal kinase) [K04440; EC 2.7.11.24]
- MAPK8 (126963142): mitogen-activated protein kinase 8/9/10 (c-Jun N-terminal kinase) [K04440; EC 2.7.11.24]
- JUN (126962798): transcription factor AP-1 [K04448]
- TP53 (126939707): cellular tumor antigen p53 isoform X1 [K04451]
- AKT2 (126942032): RAC serine/threonine-protein kinase [K04456; EC 2.7.11.1]
- AKT3 (126943096): RAC serine/threonine-protein kinase [K04456; EC 2.7.11.1]
- AKT1 (126959416): RAC serine/threonine-protein kinase [K04456; EC 2.7.11.1]
- CHUK (126963067): inhibitor of nuclear factor kappa-B kinase subunit alpha [K04467; EC 2.7.11.10]
- CCND1 (126935963): G1/S-specific cyclin-D1 [K04503]
- IL1B (126933366): interleukin-1 beta [K04519]
- BCL2L1 (126964283): bcl-2-like protein 1 isoform X1 [K04570]
- STAT3 (126938424): signal transducer and activator of transcription 3 [K04692]
- IRF9 (126958809): interferon regulatory factor 9 [K04693]
- BID (126929772): BH3 interacting domain death agonist [K04726]
- MYD88 (126948486): myeloid differentiation primary response protein MyD88 [K04729]
- IRAK1 (126945458): interleukin-1 receptor-associated kinase 1 [K04730; EC 2.7.11.1]
- IRAK4 (126931312): interleukin-1 receptor-associated kinase 4 [K04733; EC 2.7.11.1]
- NFKBIA (126959170): NF-kappa-B inhibitor alpha [K04734]
- RELA (126935358): transcription factor p65 [K04735]
- IL2RA (126962923): interleukin-2 receptor subunit alpha [K05068]
- IL2RB (126963717): interleukin-2 receptor subunit beta isoform X1 [K05069]
- IL2RG (126946182): cytokine receptor common subunit gamma isoform X1 [K05070]
- IFNAR1 (126951662): interferon receptor 1 [K05130]
- IFNAR2 (126951665): interferon receptor 2 [K05131]
- TLR7 (126946660): toll-like receptor 7 [K05404]
- IL6 (126950025): interleukin-6 isoform X1 [K05405]
- IL12A (126949358): interleukin-12 subunit alpha isoform X1 [K05406]
- TBK1 (126930857): serine/threonine-protein kinase TBK1 isoform X1 [K05410; EC 2.7.11.10]
- IRF3 (126943112): interferon regulatory factor 3 isoform X1 [K05411]
- 126937598: interferon alpha-14 [K05414]
- 126937600: interferon alpha-4-like [K05414]
- 126937601: interferon alpha-17 [K05414]
- 126937602: interferon alpha-17-like [K05414]
- 126937603: interferon alpha-17-like [K05414]
- 126937604: interferon alpha-17-like [K05414]
- 126937605: LOW QUALITY PROTEIN: interferon alpha-10-like [K05414]
- 126937606: interferon alpha-10-like [K05414]
- 126937607: interferon alpha-1/13-like [K05414]
- 126937608: interferon alpha-1/13 [K05414]
- 126937609: interferon alpha-1/13-like [K05414]
- 126937610: interferon alpha-6 [K05414]
- 126937611: interferon alpha-4 [K05414]
- IFNA8 (126937612): interferon alpha-8 [K05414]
- 126937613: interferon alpha-2 [K05414]
- IFNA21 (126937615): interferon alpha-21 [K05414]
- 126947451: interferon alpha-10-like [K05414]
- IFNB1 (126937702): interferon beta [K05415]
- IL12B (126957215): interleukin-12 subunit beta [K05425]
- IL2 (126955754): interleukin-2 [K05429]
- MSN (126946513): moesin isoform X1 [K05763]
- 126936070: T-cell surface glycoprotein CD3 delta chain isoform X1 [K06450]
- 126936068: T-cell surface glycoprotein CD3 epsilon chain [K06451]
- 126936067: T-cell surface glycoprotein CD3 gamma chain isoform X1 [K06452]
- CD28 (126932199): T-cell-specific surface glycoprotein CD28 isoform X1 [K06470]
- SLAMF1 (126936275): signaling lymphocytic activation molecule isoform X1 [K06536]
- 126942681: CD209 antigen isoform X1 [K06563]
- 126942752: CD209 antigen-like protein 2 isoform X1 [K06563]
- CDKN1B (126930782): cyclin-dependent kinase inhibitor 1B [K06624]
- CCNE1 (126943618): G1/S-specific cyclin-E1 [K06626]
- CCNE2 (126960826): G1/S-specific cyclin-E2 isoform X1 [K06626]
- IKBKB (126960750): inhibitor of nuclear factor kappa-B kinase subunit beta [K07209; EC 2.7.11.10]
- IKBKG (126945470): inhibitor of nuclear factor kappa-B kinase subunit gamma [K07210]
- IKBKE (126938771): inhibitor of nuclear factor kappa-B kinase subunit epsilon [K07211; EC 2.7.11.10]
- RAB9A (126946651): ras-related protein Rab-9A [K07899]
- RAB9B (126946033): ras-related protein Rab-9B [K07900]
- 126932751: cytochrome c [K08738]
- 126936610: cytochrome c [K08738]
- 126937973: cytochrome c [K08738]
- 126941401: cytochrome c [K08738]
- 126942126: cytochrome c [K08738]
- 126944405: cytochrome c [K08738]
- 126947125: cytochrome c [K08738]
- 126949081: cytochrome c [K08738]
- 126951393: cytochrome c [K08738]
- 126952962: cytochrome c [K08738]
- 126961774: cytochrome c [K08738]
- IRF7 (126935835): interferon regulatory factor 7 [K09447]
- BBC3 (126943534): Bcl-2-binding component 3 [K10132]
- RCHY1 (126954906): RING finger and CHY zinc finger domain-containing protein 1 [K10144; EC 2.3.2.27]
- TP73 (126962888): tumor protein p73 [K10148]
- CCND2 (126931745): G1/S-specific cyclin-D2 [K10151]
- CCND3 (126953804): G1/S-specific cyclin-D3 [K10152]
- TLR2 (126955690): toll-like receptor 2 [K10159]
- TLR4 (126936830): toll-like receptor 4 isoform X1 [K10160]
- 126948637: toll-like receptor 9 isoform X1 [K10161]
- 126958307: T cell receptor alpha chain V region [K10784]
- 126951109: T-cell receptor beta chain V region [K10785]
- JAK1 (126935739): Janus kinase 1 [K11217; EC 2.7.10.2]
- JAK3 (126942179): Janus kinase 3 [K11218; EC 2.7.10.2]
- TYK2 (126942474): non-receptor tyrosine-protein kinase TYK2 [K11219; EC 2.7.10.2]
- STAT1 (126932637): signal transducer and activator of transcription 1 [K11220]
- STAT2 (126931203): signal transducer and activator of transcription 2 [K11221]
- 126938428: signal transducer and activator of transcription 5A [K11223]
- STAT5B (126938430): signal transducer and activator of transcription 5B [K11224]
- TNFAIP3 (126952579): tumor necrosis factor alpha-induced protein 3 [K11859; EC 3.4.19.12]
- RIGI (126937384): ATP-dependent RNA helicase DDX58 [K12646; EC 5.6.2.6]
- IFIH1 (126932955): interferon-induced helicase C domain-containing protein 1 [K12647; EC 5.6.2.6]
- MAVS (126929120): mitochondrial antiviral-signaling protein [K12648]
- ADAR (126932999): double-stranded RNA-specific adenosine deaminase [K12968; EC 3.5.4.37]
- BAK1 (126952802): bcl-2 homologous antagonist/killer [K14021]
- OAS3 (126931427): 2'-5'-oligoadenylate synthetase [K14216; EC 2.7.7.84]
- OAS2 (126931448): 2'-5'-oligoadenylate synthetase [K14216; EC 2.7.7.84]
- OAS1 (126931471): 2'-5'-oligoadenylate synthetase [K14216; EC 2.7.7.84]
- RACK1 (126957114): guanine nucleotide-binding protein subunit beta-2-like 1 protein [K14753]
- MX2 (126950684): interferon-induced GTP-binding protein Mx [K14754]
- MX1 (126950685): interferon-induced GTP-binding protein Mx [K14754]
- EIF2AK2 (126933547): interferon-induced, double-stranded RNA-activated protein kinase [K16195; EC 2.7.11.1]
- CBLB (126947841): E3 ubiquitin-protein ligase CBL-B isoform X1 [K22517; EC 2.3.2.27]

Name of this pathway: Measles - Macaca thibetana thibetana (Pere David's macaque)
KEGG pathway mthb05162
Class: Human Diseases > Infectious disease: viral
